Pathway: Glyoxylate and dicarboxylate metabolism - Neisseria lisongii
KEGG pathway nls00630
Organism: Neisseria lisongii (Prokaryotes > Bacteria > Betaproteobacteria > Neisseria)
Projected from a reference pathway through KEGG orthologs, so not all of it need apply to this organism.
Class: Metabolism > Carbohydrate metabolism

## Glyoxylate cycle (module M00012, partly present)
(1) Acetyl-CoA + Oxaloacetate <=> Citrate. Citrate + CoA <=> Acetyl-CoA + H2O + Oxaloacetate (R00351, EC 2.3.3.1). Catalysed by citrate synthase: gltA (PJU73_05820).
(2) Citrate <=> cis-Aconitate. Citrate <=> cis-Aconitate + H2O (R01325, EC 4.2.1.3). Catalysed by aconitate hydratase 2 / 2-methylisocitrate dehydratase: acnB (PJU73_04940).
(3) cis-Aconitate <=> Isocitrate. Isocitrate <=> cis-Aconitate + H2O (R01900, EC 4.2.1.3). Catalysed by aconitate hydratase 2 / 2-methylisocitrate dehydratase: acnB.
(4) Isocitrate => Glyoxylate. Reaction R00479. No gene is listed for this step.
(5) Acetyl-CoA + Glyoxylate => (S)-Malate. Reaction R00472 or R00473 then R10612. No gene is listed for this step.
(6) (S)-Malate <=> Oxaloacetate. (S)-Malate + NAD+ <=> Oxaloacetate + NADH + H+ (R00342, EC 1.1.1.37). Catalysed by malate dehydrogenase: PJU73_01585.

## Further reactions
- 2-Phosphoglycolate => Glycolate. 2-Phosphoglycolate + H2O <=> Glycolate + Orthophosphate (R01334, EC 3.1.3.18). Catalysed by phosphoglycolate phosphatase: PJU73_05315, PJU73_07545.
- Hydrogen peroxide => Oxygen. 2 Hydrogen peroxide <=> Oxygen + 2 H2O (R00009, EC 1.11.1.6). Catalysed by catalase: PJU73_06395.
- Glycine => L-Serine. 5,10-Methylenetetrahydrofolate + Glycine + H2O <=> Tetrahydrofolate + L-Serine (R00945, EC 2.1.2.1). Catalysed by glycine hydroxymethyltransferase: PJU73_03455.
- Hydroxypyruvate => D-Glycerate. D-Glycerate + NAD+ <=> Hydroxypyruvate + NADH + H+ (R01388, EC 1.1.1.29). Catalysed by glycerate dehydrogenase: PJU73_08165.
- Glycine => Ammonia. Glycine + Tetrahydrofolate + NAD+ <=> 5,10-Methylenetetrahydrofolate + Ammonia + CO2 + NADH + H+ (R01221, EC 1.4.1.27). Catalysed by glycine cleavage system P protein (glycine dehydrogenase): gcvP (PJU73_00990); dihydrolipoyl dehydrogenase: lpdA (PJU73_05805), lpdA (PJU73_03300), PJU73_04865; glycine cleavage system T protein (aminomethyltransferase): gcvT (PJU73_00965); glycine cleavage system H protein: gcvH (PJU73_00975).
- Formate <=> CO2. Formate + NAD+ <=> H+ + CO2 + NADH (R00519, EC 1.17.1.9). Catalysed by formate dehydrogenase major subunit: fdnG (PJU73_00810); formate dehydrogenase iron-sulfur subunit: fdxH (PJU73_00815); formate dehydrogenase subunit gamma: PJU73_00820.
- Glycolate <=> Glyoxylate. Glycolate + NAD+ <=> Glyoxylate + NADH + H+ (R00717, EC 1.1.1.29). Catalysed by glycerate dehydrogenase: PJU73_08165.
- L-Glutamate => L-Glutamine. ATP + L-Glutamate + Ammonia <=> ADP + Orthophosphate + L-Glutamine (R00253, EC 6.3.1.2). Catalysed by glutamine synthetase: glnA (PJU73_00945).
- D-Glycerate => 2-Phospho-D-glycerate. D-Glycerate + ATP <=> 2-Phospho-D-glycerate + ADP (R08572, EC 2.7.1.165). Catalysed by glycerate 2-kinase: PJU73_02560.
- 4-Hydroxy-2-oxoglutarate <=> Pyruvate + Glyoxylate (R00470, EC 4.1.3.42). Catalysed by 2-dehydro-3-deoxyphosphogluconate aldolase / (4S)-4-hydroxy-2-oxoglutarate aldolase: PJU73_05110.

## Modules complete in this genome
- Glycine cleavage system (M00621)
